Riboflavin biosynthesis in Dietzia natronolimnaea

Class: Cofactor biosynthesis. Proteins placed by automatic annotation (unreviewed entries).

Sub-pathway: 2-hydroxy-3-oxobutyl phosphate from D-ribulose 5-phosphate
Step 1 of 1: 3,4-dihydroxy-2-butanone-4-phosphate synthase (EC 4.1.99.12); GTP cyclohydrolase II (EC 3.5.4.25). Genes: ribBA (CEY15_01030, A0A2A2WUX9)
  D-ribulose 5-phosphate = (2S)-2-hydroxy-3-oxobutyl phosphate + formate + H(+) [RHEA:18457]
  GTP + 4 H2O = 2,5-diamino-6-hydroxy-4-(5-phosphoribosylamino)-pyrimidine + formate + 2 phosphate + 3 H(+) [RHEA:23704]

Sub-pathway: 5-amino-6-(D-ribitylamino)uracil from GTP
Step 2 of 4: diaminohydroxyphosphoribosylaminopyrimidine deaminase (EC 3.5.4.26); 5-amino-6-(5-phosphoribosylamino)uracil reductase (EC 1.1.1.193). Genes: ribD (CEY15_01020, A0A2A2WU79)
  2,5-diamino-6-hydroxy-4-(5-phosphoribosylamino)-pyrimidine + H2O + H(+) = 5-amino-6-(5-phospho-D-ribosylamino)uracil + NH4(+) [RHEA:21868]
  5-amino-6-(5-phospho-D-ribitylamino)uracil + NADP(+) = 5-amino-6-(5-phospho-D-ribosylamino)uracil + NADPH + H(+) [RHEA:17845]

Sub-pathway: riboflavin from 2-hydroxy-3-oxobutyl phosphate and 5-amino-6-(D-ribitylamino)uracil
Step 1 of 2: 6,7-dimethyl-8-ribityllumazine synthase (EC 2.5.1.78). Genes: ribH (CEY15_01035, A0A2A2WUH7)
  (2S)-2-hydroxy-3-oxobutyl phosphate + 5-amino-6-(D-ribitylamino)uracil = 6,7-dimethyl-8-(1-D-ribityl)lumazine + phosphate + 2 H2O + H(+) [RHEA:26152]
